Organism: Musa balbisiana
Source: MbalbisianaCyc enzyme list, placed on PMN pathways by enzyme name (computationally predicted pathway/genome database)

Reactions in order:
1. a phytochelatin + glutathione => a phytochelatin + glycine (EC 2.3.2.15)
   enzyme: phytochelatin synthase, encoded by ITC1587_BCHR10_G29646, ITC1587_BCHR10_G29647, ITC1587_BCHR6_G16147, ITC1587_BCHR11_G32324, ITC1587_BCHR11_G32325, ITC1587_BCHR6_G17241, ITC1587_BCHR5_G13325

Genes (7): ITC1587_BCHR10_G29646, ITC1587_BCHR10_G29647, ITC1587_BCHR6_G16147, ITC1587_BCHR11_G32324, ITC1587_BCHR11_G32325, ITC1587_BCHR6_G17241, ITC1587_BCHR5_G13325

The pathway described above is: phytochelatins biosynthesis

Identifier: PWY-6745
Synonyms: biosynthesis of heavy metal-binding ligands
Pathway class: Detoxification
Evidence in the reference record: computational

Summary (from the reference record of this pathway):
Phytochelatins are oligomers of glutathione that function as metal chelators and are vital for heavy metal detoxification by organisms [PMID 19224399]. They are widely distributed among living organisms including fungi, algae, nematodes and higher plants. Phytochelatins are formed by the action of the enzyme phytochelatin synthase [PMID 21369921]. The enzyme mechanism has been studied in detail and it appears that the substrate is glutathione molecules with blocked thiol groups. Increase in the amount of heavy metals leads to glutathione being blocked, which in turn results in increased phytochelatin synthase activity in the cells [PMID 19067014, 19017114]. In higher plants the phytochelatins are transported to the vacuoles for the sequestering of metal ions away from proteins in the cytosol.
